Pathway: Nitrotoluene degradation - Methanoculleus bourgensis MAB1
KEGG pathway mema00633
Organism: Methanoculleus bourgensis MAB1 (Prokaryotes > Archaea > Methanobacteriota > Methanoculleus)
The steps and any description are KEGG's general ones. This genome's genes are matched to them by orthology.
Class: Metabolism > Xenobiotics biodegradation and metabolism

## Reactions
2,4-Diamino-6-nitrotoluene <=> 2,4-Diamino-6-hydroxylaminotoluene (R08034, EC 1.2.7.1, 1.2.7.4). Catalysed by pyruvate ferredoxin oxidoreductase alpha subunit: porA (MMAB1_0890), MMAB1_1696; pyruvate ferredoxin oxidoreductase beta subunit: porB (MMAB1_0889); pyruvate ferredoxin oxidoreductase delta subunit: porD (MMAB1_0891), porD (MMAB1_1700); pyruvate ferredoxin oxidoreductase gamma subunit: MMAB1_0893, porC (MMAB1_1699); anaerobic carbon-monoxide dehydrogenase catalytic subunit: cooS (MMAB1_2986).
